Spermidine biosynthesis in Desulfocicer vacuolatum DSM 3385

Class: Amine and polyamine biosynthesis. Proteins placed by automatic annotation (unreviewed entries).

Sub-pathway: spermidine from putrescine
Step 1 of 1: spermidine synthase (EC 2.5.1.16). Genes: speE (SAMN02746065_10754, A0A1W2B7L0)
  S-adenosyl 3-(methylsulfanyl)propylamine + putrescine = S-methyl-5'-thioadenosine + spermidine + H(+) [RHEA:12721]
